Protein ubiquitination in Schizosaccharomyces octosporus yFS286

Class: Protein modification. Proteins placed by automatic annotation (unreviewed entries).

Other members. Genes: SOCG_04370 (S9PMY5), SOCG_00110 (S9PT66), SOCG_03819 (S9PWN0), SOCG_03462 (S9PYS7), SOCG_01032 (S9Q0N3), SOCG_03154 (S9Q1A1), SOCG_02741 (S9Q1C7), SOCG_04745 (S9QVU9), SOCG_03801 (S9R050), SOCG_01056 (S9R4M6), SOCG_03058 (S9R6A0), SOCG_01402 (S9RAN8), SOCG_00342 (S9REU4), SOCG_02847 (S9RI09), SOCG_03494 (S9RJY3), SOCG_03628 (S9RKA4), SOCG_02374 (S9RLN9), SOCG_04444 (S9RMM9), SOCG_04492 (S9RMR5)
